Vancomycin resistance - Paenibacillus tundrae
KEGG pathway ptun01502
Organism: Paenibacillus tundrae (Prokaryotes > Bacteria > Bacilli > Paenibacillus)
Genes are placed on KEGG's reference pathway by orthology. The organism may not use every step.
Only part of this genome's gene assignments is listed here.
Class: Human Diseases > Drug resistance: antimicrobial

Genes:
mraY (V6W81_20270): phospho-N-acetylmuramoyl-pentapeptide-transferase [K01000; EC 2.7.8.13]
alr (V6W81_06500): alanine racemase [K01775; EC 5.1.1.1]
murF (V6W81_20275): UDP-N-acetylmuramoyl-tripeptide--D-alanyl-D-alanine ligase [K01929; EC 6.3.2.10]
murG (V6W81_20255): UDP-N-acetylglucosamine--N-acetylmuramyl-(pentapeptide) pyrophosphoryl-undecaprenol N-acetylglucosamine transferase [K02563; EC 2.4.1.227]
